Hydrogen sulfide biosynthesis in Thermobifida cellulosilytica TB100

Class: Sulfur metabolism. Proteins placed by automatic annotation (unreviewed entries).

Sub-pathway: sulfite from sulfate
Step 1 of 3: sulfate adenylyltransferase (EC 2.7.7.4). Genes: cysN (AC529_05740, A0A147KJR1)
  sulfate + ATP + H(+) = adenosine 5'-phosphosulfate + diphosphate [RHEA:18133]
Step 2 of 3: adenylyl-sulfate kinase (EC 2.7.1.25). Genes: cysC (AC529_15185, A0A147KF79)
  adenosine 5'-phosphosulfate + ATP = 3'-phosphoadenylyl sulfate + ADP + H(+) [RHEA:24152]
